A KEGG organism pathway
Organism: Bacillus smithii (Prokaryotes > Bacteria > Bacilli > Bacillus)
Projected from a reference pathway through KEGG orthologs, so not all of it need apply to this organism.

Reaction sequence 1:
1. L-Valine <=> 3-Methyl-2-oxobutanoic acid. L-Valine + 2-Oxoglutarate <=> 3-Methyl-2-oxobutanoic acid + L-Glutamate (R01214, EC 2.6.1.42). Catalysed by branched-chain amino acid aminotransferase: BSM4216_0961.
2. 3-Methyl-2-oxobutanoic acid => 2-Dehydropantoate. 5,10-Methylenetetrahydrofolate + 3-Methyl-2-oxobutanoic acid + H2O <=> Tetrahydrofolate + 2-Dehydropantoate (R01226, EC 2.1.2.11). Catalysed by 3-methyl-2-oxobutanoate hydroxymethyltransferase: BSM4216_2314.
3. 2-Dehydropantoate <=> (R)-Pantoate. (R)-Pantoate + NADP+ <=> 2-Dehydropantoate + NADPH + H+ (R02472, EC 1.1.1.169). Catalysed by 2-dehydropantoate 2-reductase: BSM4216_1475.
4. New starting compound: L-Aspartate => beta-Alanine. L-Aspartate <=> beta-Alanine + CO2 (R00489, EC 4.1.1.11). Catalysed by aspartate 1-decarboxylase: BSM4216_2312.
5. (R)-Pantoate + beta-Alanine => Pantothenate. ATP + (R)-Pantoate + beta-Alanine <=> AMP + Diphosphate + Pantothenate (R02473, EC 6.3.2.1). Catalysed by pantoate--beta-alanine ligase: BSM4216_2313.

Reaction sequence 2:
1. Pantothenate => D-4'-Phosphopantothenate. ATP + Pantothenate <=> ADP + D-4'-Phosphopantothenate (R03018, EC 2.7.1.33). Catalysed by type III pantothenate kinase: BSM4216_0081.
2. D-4'-Phosphopantothenate => (R)-4'-Phosphopantothenoyl-L-cysteine. CTP + D-4'-Phosphopantothenate + L-Cysteine <=> CMP + Diphosphate + (R)-4'-Phosphopantothenoyl-L-cysteine (R04231, EC 6.3.2.5). Catalysed by phosphopantothenoylcysteine decarboxylase / phosphopantothenate---cysteine ligase: BSM4216_1525.
3. (R)-4'-Phosphopantothenoyl-L-cysteine => Pantetheine 4'-phosphate. (R)-4'-Phosphopantothenoyl-L-cysteine <=> Pantetheine 4'-phosphate + CO2 (R03269, EC 4.1.1.36). Catalysed by phosphopantothenoylcysteine decarboxylase / phosphopantothenate---cysteine ligase: BSM4216_1525.
4. Pantetheine 4'-phosphate <=> Dephospho-CoA. ATP + Pantetheine 4'-phosphate <=> Diphosphate + Dephospho-CoA (R03035, EC 2.7.7.3). Catalysed by pantetheine-phosphate adenylyltransferase: BSM4216_1465.
5. Dephospho-CoA => CoA. ATP + Dephospho-CoA <=> ADP + CoA (R00130, EC 2.7.1.24). Catalysed by dephospho-CoA kinase: BSM4216_2842.

Reaction sequence 3:
1. Uracil <=> 5,6-Dihydrouracil. 5,6-Dihydrouracil + NAD+ <=> Uracil + NADH + H+ (R00977, EC 1.3.1.1). Catalysed by dihydropyrimidine dehydrogenase (NAD+) subunit PreT: BSM4216_2467; dihydropyrimidine dehydrogenase (NAD+) subunit PreA: BSM4216_2466.
2. 5,6-Dihydrouracil => 3-Ureidopropionate. 5,6-Dihydrouracil + H2O <=> 3-Ureidopropionate (R02269, EC 3.5.2.2). Catalysed by dihydropyrimidinase: BSM4216_2465.
3. 3-Ureidopropionate => beta-Alanine. 3-Ureidopropionate + H2O <=> beta-Alanine + CO2 + Ammonia (R00905, EC 3.5.1.6). Catalysed by beta-ureidopropionase / N-carbamoyl-L-amino-acid hydrolase: BSM4216_2144, BSM4216_2469.
4. New starting compound: Thymine => (R)-5,6-Dihydrothymine. (R)-5,6-Dihydrothymine + NAD+ <=> Thymine + NADH + H+ (R11026, EC 1.3.1.1). Catalysed by dihydropyrimidine dehydrogenase (NAD+) subunit PreT: BSM4216_2467; dihydropyrimidine dehydrogenase (NAD+) subunit PreA: BSM4216_2466.
5. (R)-5,6-Dihydrothymine => (R)-3-Ureidoisobutyrate. (R)-5,6-Dihydrothymine + H2O <=> (R)-3-Ureidoisobutyrate (R03055, EC 3.5.2.2). Catalysed by dihydropyrimidinase: BSM4216_2465.
6. (R)-3-Ureidoisobutyrate => (R)-3-Amino-2-methylpropanoate. (R)-3-Ureidoisobutyrate + H2O <=> (R)-3-Amino-2-methylpropanoate + CO2 + Ammonia (R04666, EC 3.5.1.6). Catalysed by beta-ureidopropionase / N-carbamoyl-L-amino-acid hydrolase: BSM4216_2144, BSM4216_2469.

Further reactions:
  3-Aminopropanal => beta-Alanine. 3-Aminopropanal + NAD+ + H2O <=> beta-Alanine + NADH + H+ (R00904, EC 1.2.1.3). Catalysed by aldehyde dehydrogenase (NAD+): BSM4216_1665.
  CoA + Apo-[acyl-carrier protein] => Acyl-carrier protein + Adenosine 3',5'-bisphosphate. CoA + Apo-[acyl-carrier protein] <=> Adenosine 3',5'-bisphosphate + Acyl-carrier protein (R01625, EC 2.7.8.7). Catalysed by holo-[acyl-carrier protein] synthase: BSM4216_3520.
  Pyruvate => (S)-2-Acetolactate. (S)-2-Acetolactate + CO2 <=> 2 Pyruvate (R00226, EC 2.2.1.6). Catalysed by acetolactate synthase I/II/III large subunit: BSM4216_0963; acetolactate synthase I/III small subunit: BSM4216_0964.
  (S)-2-Acetolactate => (R)-2,3-Dihydroxy-3-methylbutanoate. (R)-2,3-Dihydroxy-3-methylbutanoate + NADP+ <=> (S)-2-Acetolactate + NADPH + H+ (R04439, EC 1.1.1.86). Catalysed by ketol-acid reductoisomerase: BSM4216_0965.
  (R)-2,3-Dihydroxy-3-methylbutanoate => 3-Methyl-2-oxobutanoic acid. (R)-2,3-Dihydroxy-3-methylbutanoate <=> 3-Methyl-2-oxobutanoic acid + H2O (R04441, EC 4.2.1.9). Catalysed by dihydroxy-acid dehydratase: BSM4216_0962.
  Pantetheine => Pantetheine 4'-phosphate. ATP + Pantetheine <=> ADP + Pantetheine 4'-phosphate (R02971, EC 2.7.1.33). Catalysed by type III pantothenate kinase: BSM4216_0081.
  N-((R)-Pantothenoyl)-L-cysteine => (R)-4'-Phosphopantothenoyl-L-cysteine. ATP + N-((R)-Pantothenoyl)-L-cysteine <=> ADP + (R)-4'-Phosphopantothenoyl-L-cysteine (R04391, EC 2.7.1.33). Catalysed by type III pantothenate kinase: BSM4216_0081.

This pathway is Pantothenate and CoA biosynthesis - Bacillus smithii.
KEGG pathway bsm00770
Class: Metabolism > Metabolism of cofactors and vitamins

Modules complete in this genome:
  Valine/isoleucine biosynthesis, pyruvate => valine / 2-oxobutanoate => isoleucine (M00019)
  Pyrimidine degradation, uracil => beta-alanine, thymine => 3-aminoisobutanoate (M00046)
  Pantothenate biosynthesis, valine/L-aspartate => pantothenate (M00119)
  Coenzyme A biosynthesis, pantothenate => CoA (M00120)
